Cyanoamino acid metabolism - Ornithinimicrobium ciconiae
KEGG pathway orz00460
Organism: Ornithinimicrobium ciconiae (Prokaryotes > Bacteria > Actinomycetota > Ornithinimicrobium)
Derived from the reference map by orthology, which does not show that the pathway is active here.
Class: Metabolism > Metabolism of other amino acids

Reactions:
alpha-Aminopropiononitrile => Alanine. alpha-Aminopropiononitrile + 2 H2O <=> Alanine + Ammonia (R03542, EC 3.5.5.1). Catalysed by nitrilase: FNH13_09825.
gamma-Amino-gamma-cyanobutanoate => Glutamate. gamma-Amino-gamma-cyanobutanoate + 2 H2O <=> Glutamate + Ammonia (R01887, EC 3.5.5.1). Catalysed by nitrilase: FNH13_09825.
3-Cyano-L-alanine => gamma-Glutamyl-beta-cyanoalanine. 3-Cyano-L-alanine + L-Glutamate <=> gamma-Glutamyl-beta-cyanoalanine + H2O (R03970, EC 2.3.2.2). Catalysed by gamma-glutamyltranspeptidase / glutathione hydrolase: FNH13_14955, FNH13_16060, FNH13_17105.
3-Aminopropiononitrile => gamma-Glutamyl-beta-aminopropiononitrile. 3-Aminopropiononitrile + L-Glutamate <=> gamma-Glutamyl-beta-aminopropiononitrile + H2O (R03971, EC 2.3.2.2). Catalysed by gamma-glutamyltranspeptidase / glutathione hydrolase: FNH13_14955, FNH13_16060, FNH13_17105.
Dhurrin => (S)-4-Hydroxymandelonitrile. Dhurrin + H2O <=> (S)-4-Hydroxymandelonitrile + beta-D-Glucose (R10035, EC 3.2.1.21). Catalysed by beta-glucosidase: FNH13_11025; beta-glucosidase: FNH13_08805.
Glycine <=> L-Serine. 5,10-Methylenetetrahydrofolate + Glycine + H2O <=> Tetrahydrofolate + L-Serine (R00945, EC 2.1.2.1). Catalysed by glycine hydroxymethyltransferase: FNH13_16150.
Prunasin => Mandelonitrile. Prunasin + H2O <=> Mandelonitrile + D-Glucose (R02558, EC 3.2.1.21). Catalysed by beta-glucosidase: FNH13_11025; beta-glucosidase: FNH13_08805.
Amygdalin => Prunasin. Prunasin + D-Glucose <=> Amygdalin + H2O (R02985, EC 3.2.1.21). Catalysed by beta-glucosidase: FNH13_11025; beta-glucosidase: FNH13_08805.
Lotaustralin => (2R)-2-Hydroxy-2-methylbutanenitrile. Lotaustralin + H2O <=> (2R)-2-Hydroxy-2-methylbutanenitrile + beta-D-Glucose (R10039, EC 3.2.1.21). Catalysed by beta-glucosidase: FNH13_11025; beta-glucosidase: FNH13_08805.
Linamarin => Acetone cyanohydrin. Linamarin + H2O <=> Acetone cyanohydrin + beta-D-Glucose (R10040, EC 3.2.1.21). Catalysed by beta-glucosidase: FNH13_11025; beta-glucosidase: FNH13_08805.
